A KEGG organism pathway
Organism: Desulfurella acetivorans (Prokaryotes > Bacteria > Campylobacterota > Desulfurella)
Projected from a reference pathway through KEGG orthologs, so not all of it need apply to this organism.

Reaction sequence 1:
Step 1: UMP <=> UDP. ATP + UMP <=> ADP + UDP (R00158, EC 2.7.4.22). Catalysed by uridylate kinase: pyrH (DESACE_05330).
Step 2: UDP <=> UTP. ATP + UDP <=> ADP + UTP (R00156, EC 2.7.4.6). Catalysed by nucleoside-diphosphate kinase: DESACE_05535.
Step 3: UTP => CTP. ATP + UTP + Ammonia <=> ADP + Orthophosphate + CTP (R00571, EC 6.3.4.2). Catalysed by CTP synthase: pyrG (DESACE_05055). Alternatively: ATP + UTP + L-Glutamine + H2O <=> ADP + Orthophosphate + CTP + L-Glutamate (R00573, EC 6.3.4.2). Catalysed by CTP synthase: pyrG.
Step 4: CTP <=> CDP. ATP + CDP <=> ADP + CTP (R00570, EC 2.7.4.6). Catalysed by nucleoside-diphosphate kinase: DESACE_05535.

Reaction sequence 2 (genes listed for only part of it):
Step 1: L-Glutamine => Carbamoyl phosphate. 2 ATP + L-Glutamine + HCO3- + H2O <=> 2 ADP + Orthophosphate + L-Glutamate + Carbamoyl phosphate (R00575, EC 6.3.5.5). Catalysed by carbamoyl-phosphate synthase large subunit: carB (DESACE_04490); carbamoyl-phosphate synthase small subunit: DESACE_03200.
Step 2: Carbamoyl phosphate => N-Carbamoyl-L-aspartate. Carbamoyl phosphate + L-Aspartate <=> Orthophosphate + N-Carbamoyl-L-aspartate (R01397, EC 2.1.3.2). Catalysed by aspartate carbamoyltransferase catalytic subunit: pyrB (DESACE_03440).
Step 3: N-Carbamoyl-L-aspartate <=> (S)-Dihydroorotate. Reaction R01993. No gene is listed for this step.
Step 4: (S)-Dihydroorotate <=> Orotate. (S)-Dihydroorotate + NAD+ <=> Orotate + H+ + NADH (R01869, EC 1.3.1.14). Catalysed by dihydroorotate dehydrogenase electron transfer subunit: DESACE_04480; dihydroorotate dehydrogenase (NAD+) catalytic subunit: DESACE_04475.
Step 5: Orotate + 5-Phospho-alpha-D-ribose 1-diphosphate <=> Orotidine 5'-phosphate. Orotidine 5'-phosphate + Diphosphate <=> Orotate + 5-Phospho-alpha-D-ribose 1-diphosphate (R01870, EC 2.4.2.10). Catalysed by orotate phosphoribosyltransferase: DESACE_08875.
Step 6: Orotidine 5'-phosphate => UMP. Orotidine 5'-phosphate <=> UMP + CO2 (R00965, EC 4.1.1.23). Catalysed by orotidine-5'-phosphate decarboxylase: DESACE_08880.

Reaction sequence 3 (genes listed for only part of it):
Step 1: UDP => dUDP. dUDP + Thioredoxin disulfide + H2O <=> Thioredoxin + UDP (R02018, EC 1.17.4.1). Catalysed by ribonucleoside-diphosphate reductase alpha chain: DESACE_00550.
Step 2: dUDP <=> dUTP. ATP + dUDP <=> ADP + dUTP (R02331, EC 2.7.4.6). Catalysed by nucleoside-diphosphate kinase: DESACE_05535.
Step 3: dUTP => dUMP. Reaction R02100. No gene is listed for this step.
Step 4: dUMP => dTMP. 5,10-Methylenetetrahydrofolate + dUMP + NADPH + H+ <=> Tetrahydrofolate + dTMP + NADP+ (R06613, EC 2.1.1.148). Catalysed by thymidylate synthase (FAD): DESACE_05360.
Step 5: dTMP => dTDP. ATP + dTMP <=> ADP + dTDP (R02094, EC 2.7.4.9). Catalysed by dTMP kinase: DESACE_04060.
Step 6: dTDP <=> dTTP. ATP + dTDP <=> ADP + dTTP (R02093, EC 2.7.4.6). Catalysed by nucleoside-diphosphate kinase: DESACE_05535.

Reaction sequence 4:
Step 1: ADP => dADP. dADP + Thioredoxin disulfide + H2O <=> Thioredoxin + ADP (R02017, EC 1.17.4.1). Catalysed by ribonucleoside-diphosphate reductase alpha chain: DESACE_00550.
Step 2: dADP => dATP. ATP + dADP <=> ADP + dATP (R01137, EC 2.7.4.6). Catalysed by nucleoside-diphosphate kinase: DESACE_05535.
Step 3: New starting compound: GDP => dGDP. dGDP + Thioredoxin disulfide + H2O <=> GDP + Thioredoxin (R02019, EC 1.17.4.1). Catalysed by ribonucleoside-diphosphate reductase alpha chain: DESACE_00550.
Step 4: dGDP => dGTP. ATP + dGDP <=> ADP + dGTP (R01857, EC 2.7.4.6). Catalysed by nucleoside-diphosphate kinase: DESACE_05535.
Step 5: New starting compound: CDP => dCDP. dCDP + Thioredoxin disulfide + H2O <=> Thioredoxin + CDP (R02024, EC 1.17.4.1). Catalysed by ribonucleoside-diphosphate reductase alpha chain: DESACE_00550.
Step 6: dCDP <=> dCTP. ATP + dCDP <=> ADP + dCTP (R02326, EC 2.7.4.6). Catalysed by nucleoside-diphosphate kinase: DESACE_05535.
Step 7: New starting compound: UDP => dUDP. Reaction R02018 (DESACE_00550), as in step 1 of reaction sequence 3.
Step 8: dUDP <=> dUTP. Reaction R02331 (DESACE_05535), as in step 2 of reaction sequence 3.

Further reactions:
3-Oxopropanoate => 3-Hydroxypropanoate. 3-Hydroxypropanoate + NADP+ <=> 3-Oxopropanoate + NADPH + H+ (R09289, EC 1.1.1.-). Catalysed by 3-hydroxy acid dehydrogenase / malonic semialdehyde reductase: DESACE_04070.
UMP => Uridine. UMP + H2O <=> Uridine + Orthophosphate (R00963, EC 3.1.3.5). Catalysed by 5'/3'-nucleotidase: surE (DESACE_05710).
dUMP => dUDP. ATP + dUMP <=> ADP + dUDP (R02098, EC 2.7.4.9). Catalysed by dTMP kinase: DESACE_04060.
dUMP => Deoxyuridine. dUMP + H2O <=> Deoxyuridine + Orthophosphate (R02102, EC 3.1.3.5). Catalysed by 5'/3'-nucleotidase: surE.
dTMP => Thymidine. dTMP + H2O <=> Thymidine + Orthophosphate (R01569, EC 3.1.3.5). Catalysed by 5'/3'-nucleotidase: surE.
dTTP => dTMP. dTTP + H2O <=> dTMP + Diphosphate (R11323, EC 3.6.1.9, 3.6.1.-). Catalysed by nucleoside triphosphate diphosphatase: mazG (DESACE_02705); nucleoside triphosphate pyrophosphatase: DESACE_03845.
UTP => UMP. UTP + H2O <=> UMP + Diphosphate (R00662, EC 3.6.1.9, 3.6.1.-). Catalysed by nucleoside triphosphate diphosphatase: mazG; nucleoside triphosphate pyrophosphatase: DESACE_03845.
UTP => dUTP. UTP + Formate <=> dUTP + CO2 + H2O (R11635, EC 1.1.98.6). Catalysed by ribonucleoside-triphosphate reductase (formate): DESACE_00815.
CTP => CMP. CTP + H2O <=> CMP + Diphosphate (R00515, EC 3.6.1.9, 3.6.1.-). Catalysed by nucleoside triphosphate diphosphatase: mazG; nucleoside triphosphate pyrophosphatase: DESACE_03845.
CMP => Cytidine. CMP + H2O <=> Cytidine + Orthophosphate (R00511, EC 3.1.3.5). Catalysed by 5'/3'-nucleotidase: surE.
CMP <=> CDP. ATP + CMP <=> ADP + CDP (R00512, EC 2.7.4.25). Catalysed by CMP/dCMP kinase: DESACE_02500.
dCMP => Deoxycytidine. dCMP + H2O <=> Deoxycytidine + Orthophosphate (R01664, EC 3.1.3.5). Catalysed by 5'/3'-nucleotidase: surE.
dCMP <=> dCDP. ATP + dCMP <=> ADP + dCDP (R01665, EC 2.7.4.25). Catalysed by CMP/dCMP kinase: DESACE_02500.
2'-Deoxy-5-hydroxymethylcytidine-5'-diphosphate => 2'-Deoxy-5-hydroxymethylcytidine-5'-triphosphate. 2'-Deoxy-5-hydroxymethylcytidine-5'-diphosphate + ATP <=> 2'-Deoxy-5-hydroxymethylcytidine-5'-triphosphate + ADP (R00139, EC 2.7.4.6). Catalysed by nucleoside-diphosphate kinase: DESACE_05535.
dCTP => dUTP. dCTP + H2O <=> dUTP + Ammonia (R02325, EC 3.5.4.13). Catalysed by dCTP deaminase: DESACE_06035.
CTP => dCTP. CTP + Formate <=> dCTP + CO2 + H2O (R11636, EC 1.1.98.6). Catalysed by ribonucleoside-triphosphate reductase (formate): DESACE_00815.
2',3'-Cyclic UMP => 3'-UMP. 2',3'-Cyclic UMP + H2O <=> 3'-UMP (R03538, EC 3.1.4.16). Catalysed by 2',3'-cyclic-nucleotide 2'-phosphodiesterase: DESACE_02215.
3'-UMP => Uridine. 3'-UMP + H2O <=> Uridine + Orthophosphate (R01877, EC 3.1.3.6). Catalysed by 5'/3'-nucleotidase: surE.
2',3'-Cyclic CMP => 3'-CMP. 2',3'-Cyclic CMP + H2O <=> 3'-CMP (R03929, EC 3.1.4.16). Catalysed by 2',3'-cyclic-nucleotide 2'-phosphodiesterase: DESACE_02215.
3'-CMP => Cytidine. 3'-CMP + H2O <=> Cytidine + Orthophosphate (R02370, EC 3.1.3.6). Catalysed by 5'/3'-nucleotidase: surE.

Name of this pathway: Pyrimidine metabolism - Desulfurella acetivorans
KEGG pathway dav00240
Class: Metabolism > Nucleotide metabolism

Modules complete in this genome:
Pyrimidine ribonucleotide biosynthesis, UMP => UDP/UTP,CDP/CTP (M00052)
